TCA cycle in Xanthomonas campestris pv. campestris ATCC 33913

Genome GCF_000007145.1 (Gammaproteobacteria); 14 of 16 orthologous groups present.

- GltA, Citrate synthase (COG0372; EC 2.3.3.16): XCC_RS05335 (WP_011036232.1, 384 aa), XCC_RS16780 (WP_011038338.1, 429 aa)
  oxaloacetate + acetyl-CoA + H2O = citrate + CoA + H(+)
- AcnA, Aconitase A (COG1048; EC 4.2.1.3): XCC_RS05340 (WP_011036233.1, 864 aa), XCC_RS09685 (WP_011037030.1, 922 aa)
  citrate = D-threo-isocitrate
- AcnB, Aconitase B (COG1049; EC 4.2.1.3): XCC_RS09700 (WP_011037033.1, 863 aa)
  citrate = D-threo-isocitrate
- IcdM, Isocitrate dehydrogenase (COG2838; EC 1.1.1.42): XCC_RS19590 (WP_011038863.1, 743 aa)
  D-threo-isocitrate + NADP(+) = 2-oxoglutarate + CO2 + NADPH
- LeuB, Isocitrate dehydrogenase (COG0473; EC 1.1.1.42): XCC_RS05005 (WP_011036181.1, 335 aa), XCC_RS17255 (WP_011038427.1, 357 aa)
  D-threo-isocitrate + NADP(+) = 2-oxoglutarate + CO2 + NADPH
- SucA, 2-oxoglutarate dehydrogenase complex, dehydrogenase (E1) component (COG0567; EC 1.2.4.2): XCC_RS07755 (WP_170873880.1, 967 aa)
  N(6)-[(R)-lipoyl]-L-lysyl-[protein] + 2-oxoglutarate + H(+) = N(6)-[(R)-S(8)-succinyldihydrolipoyl]-L-lysyl-[protein] + CO2
- SucD, Succinyl-CoA synthetase, alpha subunit (COG0074; EC 6.2.1.5): XCC_RS16045 (WP_011038208.1, 291 aa)
  succinate + ATP + CoA = succinyl-CoA + ADP + phosphate
- SucC, Succinyl-CoA synthetase, beta subunit (COG0045; EC 6.2.1.5): XCC_RS16050 (WP_011038209.1, 389 aa)
  succinate + ATP + CoA = succinyl-CoA + ADP + phosphate
- SdhA, Succinate dehydrogenase, flavoprotein subunit (COG1053; EC 1.3.5.1): XCC_RS11115 (WP_011037281.1, 596 aa)
  a quinone + succinate = fumarate + a quinol
- SdhB/FrdB, Succinate dehydrogenase, Fe-S protein subunit (COG0479; EC 1.3.5.1): XCC_RS11105 (WP_011037280.1, 260 aa)
  a quinone + succinate = fumarate + a quinol
- TtdA, Fumarate hydratase class I, N-terminal domain (COG1951; EC 4.2.1.2): XCC_RS07375 (WP_019237814.1, 505 aa)
  (S)-malate = fumarate + H2O
- FumA, Fumarate hydratase class I, C-terminal domain (COG1838; EC 4.2.1.2): XCC_RS07375 (WP_019237814.1, 505 aa)
  (S)-malate = fumarate + H2O
- FumC, Fumarase hydratase, class II (COG0114; EC 4.2.1.2): XCC_RS07790 (WP_011036680.1, 467 aa)
  (S)-malate = fumarate + H2O
- Mdh, Malate dehydrogenase (COG0039; EC 1.1.1.37): XCC_RS04805 (WP_011036142.1, 328 aa)
  (S)-malate + NAD(+) = oxaloacetate + NADH + H(+)
Not found in this genome: Icd (COG0538), AllD (COG2055)
